Organism: Mus musculus (translated from human by orthology)
Modification: phosphorylation

Substrates and sites (the sources may list a subunit or partner of the modifying enzyme):
- Prkcb: Thr500 [HPRD, PhosphoSite, SIGNOR, phosphoELM; PMID 17227757]

Enzyme: Blvra
Protein name: Biliverdin reductase A